A KEGG organism pathway
Organism: Bombiscardovia nodaiensis (Prokaryotes > Bacteria > Actinomycetota > Bombiscardovia)
Derived from the reference map by orthology, which does not show that the pathway is active here.
Only part of this genome's gene assignments is listed here.

Reaction sequence 1:
1) Acetyl-CoA <=> Acetyl phosphate. Acetyl-CoA + Orthophosphate <=> CoA + Acetyl phosphate (R00230, EC 2.3.1.8). Catalysed by phosphate acetyltransferase: pta (KIM372_08310).
2) Acetyl phosphate <=> Acetate. ATP + Acetate <=> ADP + Acetyl phosphate (R00315, EC 2.7.2.1). Catalysed by acetate kinase: ack (KIM372_08300).

The pathway described above: Taurine and hypotaurine metabolism - Bombiscardovia nodaiensis
KEGG pathway bnk00430
Class: Metabolism > Metabolism of other amino acids

Modules complete in this genome:
- Phosphate acetyltransferase-acetate kinase pathway, acetyl-CoA => acetate (M00579)
